5-phospho-alpha-D-ribose 1-diphosphate biosynthesis in Odocoileus virginianus

Class: Metabolic intermediate biosynthesis. Proteins placed by automatic annotation (unreviewed entries).

Sub-pathway: 5-phospho-alpha-D-ribose 1-diphosphate from D-ribose 5-phosphate (route I)
Step 1 of 1: ribose-phosphate diphosphokinase (EC 2.7.6.1). Genes: PRPS2 (A0A6J0YRM5)
  D-ribose 5-phosphate + ATP = 5-phospho-alpha-D-ribose 1-diphosphate + AMP + H(+) [RHEA:15609]

Not placed at a step:
Other members. Genes: PRPS1L1 (A0A6J0Y785), PRPS1 (A0A6J0Y9A7)
